# Protein homeostasis > ubiquitin-proteasome system > ubiquitin-fold protein deconjugation > ubiquitin deconjugation > UBP deubiquitinase activities > deubiquitinase (UBP23)

Organism: Anthoceros agrestis
Source: MapMan bin assignment (PLAZA 5.0)

Genes assigned to this bin (1):
- AagrBONN_evm.TU.Sc2ySwM_228.782

Identifier: 19.2.3.1.1.8
Parent bin: Protein homeostasis > ubiquitin-proteasome system > ubiquitin-fold protein deconjugation > ubiquitin deconjugation > UBP deubiquitinase activities
